UMP biosynthesis via de novo pathway in Actinomadura spongiicola

Class: Pyrimidine metabolism. Proteins placed by automatic annotation (unreviewed entries).

Sub-pathway: (S)-dihydroorotate from bicarbonate
Step 1 of 3: carbamoyl-phosphate synthase (glutamine-hydrolyzing) (EC 6.3.5.5); glutaminase (EC 3.5.1.2). Genes: carA (D0T12_10070, A0A372GJ39)
  hydrogencarbonate + L-glutamine + 2 ATP + H2O = carbamoyl phosphate + L-glutamate + 2 ADP + phosphate + 2 H(+) [RHEA:18633]
  L-glutamine + H2O = L-glutamate + NH4(+) [RHEA:15889]
Step 1 of 3: carbamoyl-phosphate synthase (glutamine-hydrolyzing) (EC 6.3.5.5); carbamoyl-phosphate synthase (ammonia) (EC 6.3.4.16). Genes: carB (D0T12_10065, A0A372GJ43)
  hydrogencarbonate + L-glutamine + 2 ATP + H2O = carbamoyl phosphate + L-glutamate + 2 ADP + phosphate + 2 H(+) [RHEA:18633]
  hydrogencarbonate + NH4(+) + 2 ATP = carbamoyl phosphate + 2 ADP + phosphate + 2 H(+) [RHEA:18029]
Step 2 of 3: aspartate carbamoyltransferase (EC 2.1.3.2). Genes: pyrB (D0T12_10080, A0A372GJ27)
  carbamoyl phosphate + L-aspartate = N-carbamoyl-L-aspartate + phosphate + H(+) [RHEA:20013]
Step 3 of 3: dihydroorotase (EC 3.5.2.3). Genes: pyrC (D0T12_10075, A0A372GJS6)
  (S)-dihydroorotate + H2O = N-carbamoyl-L-aspartate + H(+) [RHEA:24296]

Sub-pathway: orotate from (S)-dihydroorotate (quinone route)
Step 1 of 1: dihydroorotate dehydrogenase (quinone) (EC 1.3.5.2). Genes: pyrD (D0T12_28180, A0A372G9R4)
  (S)-dihydroorotate + a quinone = orotate + a quinol [RHEA:30187]

Sub-pathway: UMP from orotate
Step 1 of 2: orotate phosphoribosyltransferase (EC 2.4.2.10). Genes: pyrE (D0T12_00140, A0A372GMX7)
  orotidine 5'-phosphate + diphosphate = orotate + 5-phospho-alpha-D-ribose 1-diphosphate [RHEA:10380]
Step 2 of 2: orotidine-5'-phosphate decarboxylase (EC 4.1.1.23). Genes: pyrF (D0T12_10050, A0A372GJ38)
  orotidine 5'-phosphate + H(+) = UMP + CO2 [RHEA:11596]

Not placed at a step:
Member. Genes: pyrD (D0T12_10055, A0A372GJ41)
  (S)-dihydroorotate + A = orotate + AH2 [RHEA:18073]
